Gut microbiome atlas model msp_1905: Glycerolipid metabolism
Organism: unclassified Clostridiales 4 (metagenomic species pangenome msp_1905)
7 reactions.
The model file names no subsystems; reactions are grouped by the subsystem or pathway that their identifiers have in BiGG, VMH, KEGG or MetaCyc, so a group may be only a fragment of its pathway.

- NADH + H+ + D-Glyceraldehyde → NAD + Glycerol in the cytosol. Glycerol:NAD+ oxidoreductase (EC 1.1.1.1, 1.1.1.2, 1.1.1.21, 1.1.1.72), no gene assigned.
- ATP + Glycerol → ADP + Glycerol-3-phosphate in the cytosol. ATP:glycerol 3-phosphotransferase (EC 2.7.1.30), no gene assigned.
- Glycerol-3-phosphate + Acyl-CoA → CoA + 1-Acyl-sn-glycerol 3-phosphate in the cytosol. acyl-CoA:sn-glycerol-3-phosphate 1-O-acyltransferase (EC 2.3.1.15), no gene assigned.
- NADPH + H+ + D-Glyceraldehyde → NADP + Glycerol in the cytosol. Glycerol:NADP+ oxidoreductase (EC 1.1.1.1, 1.1.1.2, 1.1.1.21, 1.1.1.72), no gene assigned.
- ATP + 1,2-Diacyl-sn-glycerol → ADP + 1,2-diacyl-sn-glycerol 3-phosphate in the cytosol. ATP:1,2-diacylglycerol 3-phosphotransferase (EC 2.7.1.107), no gene assigned.
- H2O + 1,2-Diacyl-sn-glycerol → Carboxylic acid + H+ + Glyceride in the cytosol. 1,2-Diacyl-sn-glycerol acylhydrolase (EC 3.1.1.3, 3.1.1.79), no gene assigned.
- H2O + DGDG → Galactose + MGDG in the cytosol. Digalactosyl-diacylglycerol galactohydrolase (EC 3.2.1.22), no gene assigned.